Pathway: Streptomycin biosynthesis - Saccharopolyspora sp. ASAGF58
KEGG pathway sacg00521
Organism: Saccharopolyspora sp. ASAGF58 (Prokaryotes > Bacteria > Actinomycetota > Saccharopolyspora)
Derived from the reference map by orthology, which does not show that the pathway is active here.
Class: Metabolism > Biosynthesis of other secondary metabolites

Streptomycin is an aminocyclitol-aminoglycoside antibiotic produced by Streptomyces griseus. Streptomycin consists of aminocyclitol (streptidine), 6-deoxyhexose (streptose), and N-methyl-L-glucosamine moieties, which are formed by independent biosynthetic pathways. All of the moieties are derived from D-glucose. The streptidine moiety is synthesized via myo-inositol, which is then oxidized at C-1 and transaminated to give scyllo-inosamine. After phosphorylation, the compound is transamidinated by arginine. The same procedure is repeated at the C-3 position. The streptose moiety is made from D-glucose via a dTDP-glucose pathway. The exact biosynthetic route for the N-methyl-L-glucosamine moiety is unknown, though the biosynthetic gene cluster have been proposed.

## dTDP-L-Rha biosynthesis, Glc-1P => dTDP-L-Rha (module M00793, partly present)
Step 1: D-Glucose 1-phosphate => dTDP-glucose. dTTP + D-Glucose 1-phosphate <=> Diphosphate + dTDP-glucose (R02328, EC 2.7.7.24). Catalysed by glucose-1-phosphate thymidylyltransferase: rfbA (FDZ84_09200).
Step 2: dTDP-glucose => dTDP-4-oxo-6-deoxy-D-glucose. dTDP-glucose <=> dTDP-4-oxo-6-deoxy-D-glucose + H2O (R06513, EC 4.2.1.46). Catalysed by dTDP-glucose 4,6-dehydratase: rfbB (FDZ84_07270).
Step 3: dTDP-4-oxo-6-deoxy-D-glucose => dTDP-4-dehydro-beta-L-rhamnose. Reaction R06514. No gene is listed for this step.
Step 4: dTDP-4-dehydro-beta-L-rhamnose => dTDP-L-rhamnose. dTDP-L-rhamnose + NADP+ <=> dTDP-4-dehydro-beta-L-rhamnose + NADPH + H+ (R02777, EC 1.1.1.133). Catalysed by dTDP-4-dehydrorhamnose reductase: rfbD (FDZ84_07265).

## Further reactions
* D-Glucose 6-phosphate <=> 1D-myo-Inositol 3-phosphate (R07324, EC 5.5.1.4). Catalysed by myo-inositol-1-phosphate synthase: FDZ84_11650, FDZ84_28830.
* 1D-myo-Inositol 3-phosphate => myo-Inositol. 1D-myo-Inositol 3-phosphate + H2O <=> myo-Inositol + Orthophosphate (R01187, EC 3.1.3.25). Catalysed by myo-inositol-1(or 4)-monophosphatase: FDZ84_09360, FDZ84_21385.
* D-Glucose => D-Glucose 6-phosphate. ATP + D-Glucose <=> ADP + D-Glucose 6-phosphate (R00299, EC 2.7.1.2). Catalysed by glucokinase: FDZ84_10750, FDZ84_20900.

## Compounds on the reference map, across all species
D-Glucose; D-Glucose 6-phosphate; D-Glucose 1-phosphate; myo-Inositol; Streptomycin; dTDP-4-dehydro-beta-L-rhamnose; 2,4,6/3,5-Pentahydroxycyclohexanone; dTDP-glucose; Streptidine 6-phosphate; Streptomycin 6-phosphate; 1-Amino-1-deoxy-scyllo-inositol; Dihydrostreptomycin 6-phosphate; 1-Amino-1-deoxy-scyllo-inositol 4-phosphate; 1-Guanidino-1-deoxy-scyllo-inositol 4-phosphate; 1D-1-Guanidino-3-amino-1,3-dideoxy-scyllo-inositol; dTDP-L-rhamnose; dTDP-L-dihydrostreptose; 1D-myo-Inositol 3-phosphate; 1-Guanidino-1-deoxy-scyllo-inositol; 1D-1-Guanidino-1-deoxy-3-dehydro-scyllo-inositol; O-(1->4)-alpha-L-Dihydrostreptosyl-streptidine 6-phosphate; NDP-N-methyl-L-glucosamine; N1-Amidinostreptamine 6-phosphate; dTDP-4-oxo-6-deoxy-D-glucose

## Related pathways
* Polyketide sugar unit biosynthesis
